MapMan bin: Cytoskeleton organisation > actin and tubulin folding > CCT chaperonin folding complex > subunit epsilon (CCT5)
Species: Utricularia gibba
Database: MapMan bin assignment (PLAZA 5.0)
Identifier: 20.3.1.5
Parent bin: Cytoskeleton organisation > actin and tubulin folding > CCT chaperonin folding complex

Genes assigned to this bin (2):
- unitig_22.g5528
- unitig_8.g3932
